Phenylalanine metabolism - Spermophilus citellus (European ground squirrel)
KEGG pathway scil00360
Organism: Spermophilus citellus (European ground squirrel)
Derived from the reference map by orthology, which does not show that the pathway is active here.
Only part of this genome's gene assignments is listed here.
Class: Metabolism > Amino acid metabolism

[Reactions]
- Phenylpyruvate <=> L-Phenylalanine. L-Phenylalanine + 2-Oxoglutarate <=> Phenylpyruvate + L-Glutamate (R00694, EC 2.6.1.1, 2.6.1.5). Catalysed by tyrosine aminotransferase: TAT (308637413); aspartate aminotransferase, mitochondrial: GOT2 (308637758), LOC308648768 (308648768).
- Phenylpyruvate <=> 2-Hydroxy-3-phenylpropenoate (R01378, EC 5.3.2.1). Catalysed by phenylpyruvate tautomerase: MIF (308644959).
- Phenethylamine <=> Phenylacetaldehyde. Phenethylamine + Oxygen + H2O <=> Phenylacetaldehyde + Ammonia + Hydrogen peroxide (R02613, EC 1.4.3.21). Catalysed by primary-amine oxidase: AOC3 (308635859), AOC2 (308635860).
